EMBL GEMs Marinomonas ushuaiensis DSM 15871: Cofactor and Prosthetic Group Biosynthesis
Organism: Marinomonas ushuaiensis DSM 15871
143 reactions and 124 genes.
The model file names no subsystems; reactions are grouped by the subsystem or pathway that their identifiers have in BiGG, VMH, KEGG or MetaCyc, so a group may be only a fragment of its pathway.

- Chorismate + L-Glutamine → 4-amino-4-deoxychorismate + L-Glutamate in the cytosol. 4-amino-4-deoxychorismate synthase (EC 2.6.1.85), encoded by (WP_036158569.1 and WP_036158573.1) or (WP_036158573.1 and WP_036160623.1) or (WP_036160623.1 and WP_036162070.1).
- 4-amino-4-deoxychorismate → 4-Aminobenzoate + H+ + Pyruvate in the cytosol. 4-aminobenzoate synthase (EC 4.1.3.38), encoded by WP_036160088.1 or WP_051436111.1.
- 4-Aminobenzoate + 6-hydroxymethyl-dihydropterin pyrophosphate → Dihydropteroate + Diphosphate in the cytosol. Dihydropteroate synthase (EC 2.5.1.15), encoded by WP_036162154.1.
- ATP + Dihydropteroate + L-Glutamate → ADP + 7,8-Dihydrofolate + H+ + Phosphate in the cytosol. Dihydrofolate synthase (EC 6.3.2.17), encoded by WP_036159965.1.
- 7,8-Dihydrofolate + H+ + NADPH ⇌ NADP+ + 5,6,7,8-Tetrahydrofolate in the cytosol. Dihydrofolate reductase (EC 1.5.1.3), encoded by WP_036161031.1 or WP_036162712.1.
- Glyceraldehyde 3-phosphate + H+ + Pyruvate → CO2 + 1-deoxy-D-xylulose 5-phosphate in the cytosol. 1-deoxy-D-xylulose 5-phosphate synthase (EC 2.2.1.7), encoded by WP_036161973.1.
- 1-deoxy-D-xylulose 5-phosphate + H+ + NADPH → 2-C-methyl-D-erythritol 4-phosphate + NADP+ in the cytosol. 1-deoxy-D-xylulose reductoisomerase (EC 1.1.1.267), encoded by WP_036161828.1.
- 2-C-methyl-D-erythritol 4-phosphate + CTP + H+ → 4-(cytidine 5'-diphospho)-2-C-methyl-D-erythritol + Diphosphate in the cytosol. 2-C-methyl-D-erythritol 4-phosphate cytidylyltransferase (EC 2.7.7.60), encoded by WP_036161861.1.
- 4-(cytidine 5'-diphospho)-2-C-methyl-D-erythritol + ATP → 2-phospho-4-(cytidine 5'-diphospho)-2-C-methyl-D-erythritol + ADP + H+ in the cytosol. 4-(cytidine 5'-diphospho)-2-C-methyl-D-erythritol kinase (EC 2.7.1.148), encoded by WP_036163859.1.
- 2-phospho-4-(cytidine 5'-diphospho)-2-C-methyl-D-erythritol → 2-C-methyl-D-erythritol 2,4-cyclodiphosphate + CMP in the cytosol. 2-C-methyl-D-erythritol 2,4-cyclodiphosphate synthase (EC 4.6.1.12), encoded by WP_036161864.1.
- 2-C-methyl-D-erythritol 2,4-cyclodiphosphate + NADH → 1-hydroxy-2-methyl-2-(E)-butenyl 4-diphosphate + H2O + NAD+ in the cytosol. 2C-methyl-D-erythritol 2,4 cyclodiphosphate dehydratase, encoded by WP_036159132.1 or WP_036160201.1.
- H+ + 1-hydroxy-2-methyl-2-(E)-butenyl 4-diphosphate + NADH → Dimethylallyl diphosphate + H2O + NAD+ in the cytosol. 1-hydroxy-2-methyl-2-(E)-butenyl 4-diphosphate reductase (dmpp) (EC 1.17.1.2), encoded by WP_036163308.1.
- Dimethylallyl diphosphate + Isopentenyl diphosphate → Geranyl diphosphate + Diphosphate in the cytosol. Dimethylallyltranstransferase (EC 2.5.1.1), encoded by WP_036161648.1.
- Geranyl diphosphate + Isopentenyl diphosphate → Farnesyl diphosphate + Diphosphate in the cytosol. Geranyltranstransferase (EC 2.5.1.10), encoded by WP_036161648.1.
- Farnesyl diphosphate + H2O + Protoheme → Heme O + Diphosphate in the cytosol. Heme O synthase (EC 2.5.1.-), encoded by WP_036157859.1.
- Farnesyl diphosphate + 5 Isopentenyl diphosphate → All-trans-Octaprenyl diphosphate + 5 Diphosphate in the cytosol. Octaprenyl pyrophosphate synthase (EC 2.5.1.90), encoded by WP_036163185.1.
- 1,4-Dihydroxy-2-naphthoate + All-trans-Octaprenyl diphosphate → 2-Demethylmenaquinone 8 + CO2 + H+ + Diphosphate in the cytosol. 1,4-dihydroxy-2-naphthoate octaprenyltransferase, no gene assigned.
- 2-Demethylmenaquinone 8 + S-Adenosyl-L-methionine → S-Adenosyl-L-homocysteine + H+ + Menaquinone 8 in the cytosol. S-adenosylmethione:2-demethylmenaquinone methyltransferase, encoded by WP_036158724.1.
- L-Aspartate + Menaquinone 8 → H+ + Iminoaspartate + Menaquinol 8 in the cytosol. L-aspartate oxidase, encoded by WP_036161541.1.
- Dihydroxyacetone phosphate + Iminoaspartate → 2 H2O + Phosphate + Quinolinate in the cytosol. Quinolinate synthase (EC 2.5.1.72), encoded by WP_084035564.1.
- 2 H+ + 5-Phospho-alpha-D-ribose 1-diphosphate + Quinolinate → CO2 + Nicotinate D-ribonucleotide + Diphosphate in the cytosol. Nicotinate-nucleotide diphosphorylase (carboxylating) (EC 2.4.2.19), encoded by WP_036160053.1.
- 1,4-Dihydroxy-2-naphthoate + H+ + All-trans-Octaprenyl diphosphate → 2-Demethylmenaquinol 8 + CO2 + Diphosphate in the cytosol. 1,4-dihydroxy-2-naphthoate octaprenyltransferase (EC 2.5.1.74), no gene assigned.
- 2-Demethylmenaquinol 8 + S-Adenosyl-L-methionine → S-Adenosyl-L-homocysteine + H+ + Menaquinol 8 in the cytosol. S-adenosylmethione:2-demthylmenaquinole methyltransferase (menaquinone 8) (EC 2.1.1.163), encoded by WP_036158724.1.
- 4-Hydroxybenzoate + All-trans-Octaprenyl diphosphate → 3-Octaprenyl-4-hydroxybenzoate + Diphosphate in the cytosol. Hydroxybenzoate octaprenyltransferase (EC 2.5.1.39), encoded by WP_036157489.1.
- 3-Octaprenyl-4-hydroxybenzoate + H+ → 2-Octaprenylphenol + CO2 in the cytosol. Octaprenyl-hydroxybenzoate decarboxylase (EC 4.1.1.98), no gene assigned.
- 2-Octaprenylphenol + 0.5 O2 → 2-Octaprenyl-6-hydroxyphenol in the cytosol. 2-Octaprenylphenol hydroxylase, encoded by WP_036158720.1.
- Farnesyl diphosphate + 8 Isopentenyl diphosphate → 8 Diphosphate + Undecaprenyl diphosphate in the cytosol. Undecaprenyl diphosphate synthase (EC 2.5.1, 2.5.1.31, 2.5.1.), encoded by WP_036161821.1.
- Isopentenyl diphosphate ⇌ Dimethylallyl diphosphate in the cytosol. Isopentenyl-diphosphate D-isomerase (EC 5.3.3.2), encoded by WP_036161604.1.
- H+ + 1-hydroxy-2-methyl-2-(E)-butenyl 4-diphosphate + NADH → H2O + Isopentenyl diphosphate + NAD+ in the cytosol. 1-hydroxy-2-methyl-2-(E)-butenyl 4-diphosphate reductase (ipdp) (EC 1.17.1.2), encoded by WP_036163206.1 or WP_036163308.1.
- 2-C-methyl-D-erythritol 2,4-cyclodiphosphate + 2 Flavodoxin reduced + H+ → 2 Flavodoxin semi oxidized + 1-hydroxy-2-methyl-2-(E)-butenyl 4-diphosphate + H2O in the cytosol. 2C-methyl-D-erythritol 2,4 cyclodiphosphate dehydratase, encoded by WP_036160201.1 and WP_036163339.1.
- 1-deoxy-D-xylulose 5-phosphate + NAD+ + O-Phospho-4-hydroxy-L-threonine → CO2 + H+ + 2 H2O + NADH + Pyridoxine 5'-phosphate + Phosphate in the cytosol. Pyridoxine 5'-phosphate synthase, encoded by WP_036162086.1 and WP_036163265.1.
- O2 + Pyridoxine 5'-phosphate → Hydrogen peroxide + Pyridoxal 5'-phosphate in the cytosol. Pyridoxine 5'-phosphate oxidase (EC 1.4.3.5), encoded by WP_036160772.1 or WP_084035550.1.
- D-Alanine + Pyridoxal 5'-phosphate → Pyridoxamine 5'-phosphate + Pyruvate in the cytosol. D-alanine transaminase, encoded by WP_036164077.1.
- H2O + O2 + Pyridoxamine 5'-phosphate → Hydrogen peroxide + Ammonium + Pyridoxal 5'-phosphate in the cytosol. Pyridoxamine 5'-phosphate oxidase (EC 1.4.3.5), encoded by WP_084035550.1.
- L-Alanine + Pyridoxal 5'-phosphate → Pyridoxamine 5'-phosphate + Pyruvate in the cytosol. Alanine transaminase, encoded by WP_036164077.1.
- H2O + Pyridoxal 5'-phosphate → Phosphate + Pyridoxal in the cytosol. Pyridoxal 5-phosphate phosphatase (EC 3.1.3.74), encoded by WP_036159653.1.
- ATP + Pyridoxal → ADP + H+ + Pyridoxal 5'-phosphate in the cytosol. Pyridoxal kinase (EC 2.7.1.35), no gene assigned.
- H2O + Pyridoxine 5'-phosphate → Phosphate + Pyridoxine in the cytosol. Pyridoxine 5-phosphate phosphatase (EC 3.1.3.74), encoded by WP_036159653.1.
- ATP + L-Cysteine + 1-deoxy-D-xylulose 5-phosphate + L-Tyrosine → 4-Methyl-5-(2-phosphoethyl)-thiazole + L-Alanine + AMP + CO2 + H+ + H2O + Diphosphate + 4-Hydroxy-benzyl alcohol in the cytosol. Thiazole phosphate synthesis, encoded by WP_036158307.1 or WP_051436220.1.
- 2-Methyl-4-amino-5-hydroxymethylpyrimidine diphosphate + 4-Methyl-5-(2-phosphoethyl)-thiazole + H+ → Diphosphate + Thiamin monophosphate in the cytosol. Thiamine-phosphate diphosphorylase (EC 2.5.1.3), encoded by WP_036162568.1 or WP_051436226.1.
- ATP + Thiamin monophosphate → ADP + Thiamine diphosphate in the cytosol. Thiamine-phosphate kinase (EC 2.7.4.16), encoded by WP_036158307.1 or WP_036159157.1 or WP_051436284.1.
- H2O + Thiamine diphosphate → H+ + Phosphate + Thiamin monophosphate in the cytosol. Thiamin pyrophosphatase (EC 3.6.1.15), encoded by WP_084035588.1.
- ATP + L-Cysteine + L-Glutamate → ADP + Gamma-L-Glutamyl-L-cysteine + H+ + Phosphate in the cytosol. Gamma-glutamylcysteine synthetase (EC 6.3.2.2), encoded by WP_036158733.1.
- ATP + Gamma-L-Glutamyl-L-cysteine + Glycine → ADP + Reduced glutathione + H+ + Phosphate in the cytosol. Glutathione synthetase (EC 6.3.2.3), encoded by WP_036157379.1.
- Formaldehyde + Reduced glutathione ⇌ Hydroxymethylglutathione in the cytosol. Formaldehyde glutathione ligase (spontaneous) (EC 4.4.1.22), spontaneous (no gene).
- Hydroxymethylglutathione + NAD+ ⇌ S-Formylglutathione + H+ + NADH in the cytosol. Formaldehyde dehydrogenase (EC 1.1.1, 1.1.1.284), encoded by WP_036162778.1.
- S-Formylglutathione + H2O → Formate + Reduced glutathione + H+ in the cytosol. S-Formylglutathione hydralase (EC 3.1.2.12), encoded by WP_036162781.1.
- Oxidized glutathione + H+ + NADPH ⇌ 2 Reduced glutathione + NADP+ in the cytosol. Glutathione oxidoreductase (EC 1.8.1.7), encoded by WP_036159352.1.
- ATP + L-Glutamate + TRNA (Glu) → AMP + L-Glutamyl-tRNA(Glu) + Diphosphate in the cytosol. Glutamyl-tRNA synthetase (EC 6.1.1.24), encoded by WP_036160891.1 or WP_036163964.1.
- L-Glutamyl-tRNA(Glu) + H+ + NADPH → L-Glutamate 1-semialdehyde + NADP+ + TRNA (Glu) in the cytosol. Glutamyl-tRNA reductase (EC 1.2.1.70), encoded by WP_036163866.1.
- L-Glutamate 1-semialdehyde ⇌ 5-Amino-4-oxopentanoate in the cytosol. Glutamate-1-semialdehyde aminotransferase (EC 5.4.3.8), encoded by WP_036161944.1.
- 2 5-Amino-4-oxopentanoate → H+ + 2 H2O + Porphobilinogen in the cytosol. Porphobilinogen synthase (EC 4.2.1.24), encoded by WP_036162272.1.
- H2O + 4 Porphobilinogen → Hydroxymethylbilane + 4 Ammonium in the cytosol. Hydroxymethylbilane synthase (EC 4.3.1.8), encoded by WP_036163883.1.
- Hydroxymethylbilane → H2O + Uroporphyrinogen III in the cytosol. Uroporphyrinogen-III synthase (EC 4.2.1.75), encoded by WP_036163882.1.
- 2 S-Adenosyl-L-methionine + Uroporphyrinogen III → 2 S-Adenosyl-L-homocysteine + Dihydrosirohydrochlorin + H+ in the cytosol. Uroporphyrinogen methyltransferase (EC 2.1.1.107), encoded by WP_036164011.1 or WP_084035644.1.
- Dihydrosirohydrochlorin + NAD+ → H+ + NADH + Sirohydrochlorin in the cytosol. Sirohydrochlorin dehydrogenase (NAD) (EC 1.3.1.76), encoded by WP_036164011.1.
- Fe2+ + Sirohydrochlorin → 3 H+ + Siroheme in the cytosol. Sirohydrochlorin ferrochelatase (EC 4.99.1.4), encoded by WP_036164011.1.
- 4 H+ + Uroporphyrinogen III → 4 CO2 + Coproporphyrinogen III in the cytosol. Uroporphyrinogen decarboxylase (uroporphyrinogen III) (EC 4.1.1.37), encoded by WP_036161601.1.
- Coproporphyrinogen III + 2 H+ + O2 → 2 CO2 + 2 H2O + Protoporphyrinogen IX in the cytosol. Coproporphyrinogen oxidase (O2 required) (EC 1.3.3.3), encoded by WP_036157793.1.
- 1.5 O2 + Protoporphyrinogen IX → 3 H2O + Protoporphyrin in the cytosol. Protoporphyrinogen oxidase (aerobic) (EC 1.3.3.4), encoded by WP_036159839.1.
- Fe2+ + Protoporphyrin → 2 H+ + Protoheme in the cytosol. Ferrochelatase (EC 4.99.1.1), encoded by WP_036159806.1.
- 2 S-Adenosyl-L-methionine + Coproporphyrinogen III → 2 CO2 + 2 5'-Deoxyadenosine + 2 L-Methionine + Protoporphyrinogen IX in the cytosol. Oxygen Independent coproporphyrinogen-III oxidase (EC 1.3.99.22), encoded by WP_036157414.1 or WP_036159828.1.
- 5'-Deoxyadenosine + H2O → 5'-deoxyribose + Adenine in the cytosol. 5'-deoxyadenosine nuclosidase, no gene assigned.
- L-Glutamate + 2-Oxo-3-hydroxy-4-phosphobutanoate ⇌ 2-Oxoglutarate + O-Phospho-4-hydroxy-L-threonine in the cytosol. O-Phospho-4-hydroxy-L-threonine:2-oxoglutarate aminotransferase (EC 2.6.1.52), encoded by WP_036163312.1.
- H2O + O-Phospho-4-hydroxy-L-threonine → 4-Hydroxy-L-threonine + Phosphate in the cytosol. 4-Hydroxy-L-threonine synthase (EC 4.2.3.1), encoded by WP_036162671.1.
- L-Aspartate + H+ → Beta-Alanine + CO2 in the cytosol. Aspartate 1-decarboxylase (EC 4.1.1.15), encoded by WP_036161781.1.
- Beta-Alanine + ATP + (R)-Pantoate → AMP + H+ + (R)-Pantothenate + Diphosphate in the cytosol. Pantothenate synthase (EC 6.3.2.1), encoded by WP_036163934.1.
- ATP + (R)-Pantothenate → D-4'-Phosphopantothenate + ADP + H+ in the cytosol. Pantothenate kinase (EC 2.7.1.33), encoded by WP_036163092.1.
- D-4'-Phosphopantothenate + CTP + L-Cysteine → N-((R)-4-Phosphopantothenoyl)-L-cysteine + CMP + H+ + Diphosphate in the cytosol. Phosphopantothenate-cysteine ligase (EC 6.3.2.5), encoded by WP_036158521.1.
- N-((R)-4-Phosphopantothenoyl)-L-cysteine + H+ → CO2 + Pantetheine 4'-phosphate in the cytosol. Phosphopantothenoylcysteine decarboxylase (EC 4.1.1.36), encoded by WP_036158521.1.
- ATP + H+ + Pantetheine 4'-phosphate → Dephospho-CoA + Diphosphate in the cytosol. Pantetheine-phosphate adenylyltransferase (EC 2.7.7.3), encoded by WP_036158465.1.
- ATP + Dephospho-CoA → ADP + CoA + H+ in the cytosol. Dephospho-CoA kinase (EC 2.7.1.24), encoded by WP_051436130.1.
- L-Aspartate + Ubiquinone-8 → H+ + Iminoaspartate + Ubiquinol-8 in the cytosol. L-aspartate oxidase, encoded by WP_036161541.1.
- L-Aspartate + Fumarate → H+ + Iminoaspartate + Succinate in the cytosol. L-aspartate oxidase (EC 1.5.99), encoded by WP_036161541.1.
- L-Aspartate + O2 → H+ + Hydrogen peroxide + Iminoaspartate in the cytosol. L-aspartate oxidase (EC 1.4.3.16), encoded by WP_036161541.1.
- L-Cysteine + Dethiobiotin → L-Alanine + Biotin + 2 H+ in the cytosol. Biotin synthase (ala-L producing), encoded by WP_036161292.1.
- Dethiobiotin + 2 Sulfur ⇌ Biotin + Hydrogen sulfide in the cytosol. Biotin synthase (EC 2.8.1.6), no gene assigned.
- S-Adenosyl-L-methionine + Dethiobiotin + Sulfur → Biotin + 5'-Deoxyadenosine + H+ + L-Methionine in the cytosol. Biotin synthase (EC 2.8.1.6), encoded by WP_036161292.1.
- ATP + Cobinamide + H+ ⇌ Adenosyl cobinamide + Inorganic triphosphate in the cytosol. Cobinamide adenyltransferase (EC 2.5.1.17), encoded by WP_036163760.1.
- ATP + Cob(I)alamin + H+ ⇌ Adenosylcobalamin + Inorganic triphosphate in the cytosol. Cob(I)alamin adenosyltransferase (EC 2.5.1.17), encoded by WP_036163760.1.
- ATP + Cobinamide + H2O → Adenosyl cobinamide + Phosphate + Diphosphate in the cytosol. Cobinamide adenyltransferase, encoded by WP_036163760.1.
- ATP + Cob(I)alamin + H2O → Adenosylcobalamin + Phosphate + Diphosphate in the cytosol. Cob(I)alamin adenosyltransferase (EC 2.5.1.17), encoded by WP_036163760.1.
- Chorismate → 4-Hydroxybenzoate + Pyruvate in the cytosol. Chorismate pyruvate lyase (EC 4.1.3.40), encoded by WP_036157487.1.
- GTP + H2O → Cyclic pyranopterin monophosphate + Diphosphate in the cytosol. Cyclic pyranopterin monophosphate synthase (EC 4.1.99.18), no gene assigned.
- Cyclic pyranopterin monophosphate + Cu2+ + 2 MoaD Protein with thiocarboxylate → 5 H+ + 2 MoaD Protein with carboxylate + Molybdopterin in the cytosol. Molybdopterin synthase, encoded by WP_036159331.1 and WP_036159333.1.
- ATP + H+ + MoaD Protein with carboxylate → MoaD Protein with bound AMP + Diphosphate in the cytosol. Molybdopterin synthase sulfurylase, encoded by WP_036163977.1.
- IscS with bound sulfur + MoaD Protein with bound AMP + NADH → AMP + IscS sulfur acceptor protein + MoaD Protein with thiocarboxylate + NAD+ in the cytosol. MoaD sulfuration (nadh, assumed), encoded by WP_036159333.1 and WP_036160196.1.
- L-Cysteine + IscS sulfur acceptor protein → L-Alanine + IscS with bound sulfur in the cytosol. ISC Cysteine desulfuration, encoded by WP_036160196.1.
- ATP + H+ + Molybdopterin → Adenylated molybdopterin + Diphosphate in the cytosol. Molybdopterin adenylyltransferase (EC 2.7.7.75), encoded by WP_036161893.1.
- Molybdenum cofactor + Adenylated molybdopterin → AMP + Bis-molybdenum cofactor + Cu2+ in the cytosol. Bis-molybdenum cofactor synthase, encoded by WP_036161888.1.
- Bis-molybdenum cofactor + GTP + H+ → Bis-molybdopterin mono-guanine dinucleotide + Diphosphate in the cytosol. Bis-molybdopterin guanine dinucleotide synthase (single GDP), encoded by WP_036163233.1.
- Bis-molybdopterin mono-guanine dinucleotide + GTP + H+ → Bis-molybdopterin guanine dinucleotide + Diphosphate in the cytosol. Bis-molybdopterin guanine dinucleotide synthase, encoded by WP_036163233.1.
- 2 H+ + Molybdate + Adenylated molybdopterin → AMP + Cu2+ + H2O + Molybdenum cofactor in the cytosol. Molybdenum cofactor synthase, encoded by WP_036161888.1.
- D-Ribulose 5-phosphate → 3,4-dihydroxy-2-butanone 4-phosphate + Formate + H+ in the cytosol. 3,4-Dihydroxy-2-butanone-4-phosphate synthase (EC 4.1.99.12), encoded by WP_036159992.1.
- 4-(1-D-Ribitylamino)-5-aminouracil + 3,4-dihydroxy-2-butanone 4-phosphate → 6,7-Dimethyl-8-(1-D-ribityl)lumazine + 2 H2O + Phosphate in the cytosol. Riboflavin synthase (EC 2.5.1.78), encoded by WP_036161727.1.
- 2 6,7-Dimethyl-8-(1-D-ribityl)lumazine → 4-(1-D-Ribitylamino)-5-aminouracil + Riboflavin in the cytosol. Riboflavin synthase (EC 2.5.1.9), encoded by WP_051436135.1.
- H+ + NADPH + Riboflavin → NADP+ + Reduced riboflavin in the cytosol. Flavin reductase (EC 1.5.1.41), encoded by WP_036162263.1.
- H+ + NADH + Riboflavin → NAD+ + Reduced riboflavin in the cytosol. Flavin reductase (NAD) (EC 1.5.1.41), encoded by WP_036162263.1.
- ATP + Riboflavin → ADP + FMN + H+ in the cytosol. Riboflavin kinase (EC 2.7.1.26), encoded by WP_036163201.1 or WP_036163423.1.
- ATP + FMN + H+ → FAD + Diphosphate in the cytosol. FMN adenylyltransferase (EC 2.7.7.2), encoded by WP_036163201.1.
- FMN + H+ + NADH → Reduced FMN + NAD+ in the cytosol. FMN reductase (EC 1.5.1.42), encoded by WP_036159073.1 or WP_036162263.1.
- FMN + H+ + NADPH → Reduced FMN + NADP+ in the cytosol. FMN reductase (EC 1.5.1.39), encoded by WP_036162263.1.
- ATP + 1-deoxy-D-xylulose → ADP + 1-deoxy-D-xylulose 5-phosphate + H+ in the cytosol. 1-Deoxy-D-xylulose kinase (EC 2.7.1), encoded by WP_036161517.1.
- D-Erythrose 4-phosphate + H2O + NAD+ ⇌ 4-Phospho-D-erythronate + 2 H+ + NADH in the cytosol. Erythrose 4-phosphate dehydrogenase (EC 1.2.1.72), encoded by WP_036157362.1 or WP_036163429.1.
- 4-Phospho-D-erythronate + NAD+ ⇌ H+ + NADH + 2-Oxo-3-hydroxy-4-phosphobutanoate in the cytosol. Erythronate 4-phosphate (4per) dehydrogenase (EC 1.1.1.290), encoded by WP_036158944.1 or WP_036164070.1.
- FAD + H+ + NADH → FADH2 + NAD+ in the cytosol. FAD reductase (EC 1.5.1.45), encoded by WP_036162263.1.
- FADH2 + 2 Fe3+ → FAD + 2 Fe2+ + 2 H+ in the cytosol. Fe(III) reduction, encoded by WP_036162263.1.
- ATP + FADH2 + 2 Fe2+ + H2O + SufBCD with bound [2Fe-2S] cluster + 2 SufSE with bound sulfur → ADP + FAD + 7 H+ + Phosphate + SufBCD with two bound [2Fe-2S] clusters + 2 SufSE sulfur acceptor complex in the cytosol. SUF [2Fe-2S] Synthesis II, no gene assigned.
- FADH2 + 2 H+ + SufBCD with two bound [2Fe-2S] clusters → FAD + SufBCD with bound [4Fe-4S] cluster in the cytosol. SUF [4Fe-4S] Reduction, encoded by WP_036160184.1 and WP_036160185.1 and WP_036160187.1.
- 4 H+ + SufBCD with bound [4Fe-4S] cluster → [4Fe-4S] iron-sulfur cluster + SufBCD scaffold complex in the cytosol. SUF [4Fe-4S] Transfer, encoded by WP_036160184.1 and WP_036160185.1 and WP_036160187.1 and WP_036160191.1.
- [4Fe-4S] iron-sulfur cluster + 2 S-Adenosyl-L-methionine + H+ + NAD+ + Octanoate (protein bound) → [2Fe-2S] iron-sulfur cluster + 2 5'-Deoxyadenosine + 2 Fe2+ + Lipoate (protein bound) + 2 L-Methionine + NADH in the cytosol. Lipoate synthase, encoded by WP_036163284.1.
- [2Fe-2S] iron-sulfur cluster + S-Adenosyl-L-methionine + Dethiobiotin → [2Fe-1S] desulfurated iron-sulfur cluster + Biotin + 5'-Deoxyadenosine + H+ + L-Methionine in the cytosol. Biotin synthase, encoded by WP_036161292.1.
- [2Fe-1S] desulfurated iron-sulfur cluster + ATP + H2O + SufBCD scaffold complex + SufSE with bound sulfur → ADP + 5 H+ + Phosphate + SufBCD with bound [2Fe-2S] cluster + SufSE sulfur acceptor complex in the cytosol. SUF [2Fe-2S] regeneration, encoded by WP_036160184.1 and WP_036160185.1 and WP_036160187.1 and WP_036160190.1 and WP_036160195.1.
- 4 H+ + SufBCD with bound [2Fe-2S] cluster → [2Fe-2S] iron-sulfur cluster + SufBCD scaffold complex in the cytosol. SUF [2Fe-2S] Transfer, encoded by WP_036160184.1 and WP_036160185.1 and WP_036160187.1 and WP_036160191.1.
- L-Cysteine + SufSE sulfur acceptor complex → L-Alanine + SufSE with bound sulfur in the cytosol. SUF Cysteine desulfuration, encoded by WP_036160190.1 and WP_036160195.1.
- GTP + H2O → 2-Amino-4-hydroxy-6-(erythro-1,2,3-trihydroxypropyl)dihydropteridine triphosphate + Formate + H+ in the cytosol. GTP cyclohydrolase I (EC 3.5.4.16), encoded by WP_051436176.1.
- 2-Amino-4-hydroxy-6-(erythro-1,2,3-trihydroxypropyl)dihydropteridine triphosphate + H2O → Dihydroneopterin monophosphate + H+ + Diphosphate in the cytosol. Dihydroneopterin triphosphate pyrophosphatase (EC 3.6.1.67), encoded by WP_036160512.1 or WP_036162519.1 or WP_036162704.1.
- Dihydroneopterin monophosphate + H2O → Dihydroneopterin + Phosphate in the cytosol. Dihydroneopterin monophosphate dephosphorylase (EC 3.6.1.-), encoded by WP_036160512.1 or WP_036162704.1.
- Dihydroneopterin ⇌ 6-hydroxymethyl dihydropterin + Glycolaldehyde in the cytosol. Dihydroneopterin aldolase reversible (EC 4.1.2.25), no gene assigned.
- 6-hydroxymethyl dihydropterin + ATP → 6-hydroxymethyl-dihydropterin pyrophosphate + AMP + H+ in the cytosol. 6-hydroxymethyl-dihydropterin pyrophosphokinase (EC 2.7.6.3), encoded by WP_036163929.1.
- GTP + 3 H2O → 2,5-Diamino-6-(ribosylamino)-4-(3H)-pyrimidinone 5'-phosphate + Formate + 2 H+ + Diphosphate in the cytosol. GTP cyclohydrolase II (25drapp) (EC 3.5.4.25), encoded by WP_036159992.1.
- 2,5-Diamino-6-(ribosylamino)-4-(3H)-pyrimidinone 5'-phosphate + H+ + H2O → 5-Amino-6-(5'-phosphoribosylamino)uracil + Ammonium in the cytosol. Diaminohydroxyphosphoribosylaminopryrimidine deaminase (25drapp) (EC 3.5.4.26), encoded by WP_036158287.1.
- 5-Amino-6-(5'-phosphoribosylamino)uracil + H+ + NADPH → 5-Amino-6-(5'-phosphoribitylamino)uracil + NADP+ in the cytosol. 5-amino-6-(5-phosphoribosylamino)uracil reductase (EC 1.1.1.193), encoded by WP_036158287.1.
- 5-Amino-6-(5'-phosphoribitylamino)uracil + H2O → 4-(1-D-Ribitylamino)-5-aminouracil + Phosphate in the cytosol. Pyrimidine phosphatase (EC 3.1.3.-), no gene assigned.
- ATP + GTP → AMP + Guanosine 3'-diphosphate 5'-triphosphate + H+ in the cytosol. GTP diphosphokinase (EC 2.7.6.5), encoded by WP_036161753.1.
- Guanosine 3'-diphosphate 5'-triphosphate + H2O → H+ + Phosphate + Guanosine 3',5'-bis(diphosphate) in the cytosol. Guanosine-5'-triphosphate,3'-diphosphate diphosphatase (EC 3.6.1.40), encoded by WP_051436209.1.
- H2O + Guanosine 3',5'-bis(diphosphate) → GDP + Diphosphate in the cytosol. Guanosine-3',5'-bis(diphosphate) 3'-diphosphatase (EC 3.1.7.2), encoded by WP_036157455.1.
- 4-Methyl-5-(2-hydroxyethyl)-thiazole + ATP → 4-Methyl-5-(2-phosphoethyl)-thiazole + ADP + H+ in the cytosol. Hydroxyethylthiazole kinase (EC 2.7.1.50), no gene assigned.
- 4-Amino-5-hydroxymethyl-2-methylpyrimidine + ATP → 4-Amino-2-methyl-5-phosphomethylpyrimidine + ADP + H+ in the cytosol. Hydroxymethylpyrimidine kinase (ATP) (EC 2.7.1.49), encoded by WP_036158999.1 or WP_051436226.1.
- 4-Amino-2-methyl-5-phosphomethylpyrimidine + ATP → 2-Methyl-4-amino-5-hydroxymethylpyrimidine diphosphate + ADP in the cytosol. Phosphomethylpyrimidine kinase (EC 2.7.4.7), encoded by WP_051436226.1.
- 2-Methyl-4-amino-5-hydroxymethylpyrimidine diphosphate + H2O → 4-Amino-2-methyl-5-phosphomethylpyrimidine + H+ + Phosphate in the cytosol. 2-Methyl-4-amino-5-hydroxymethylpyrimidine diphosphatase, encoded by WP_084035588.1.
- ATP + Lipoate → Lipoyl-AMP + Diphosphate in the cytosol. Lipoate-ATP adenylate transferase (EC 2.7.7.63), encoded by WP_036163948.1.
- Lipoyl-AMP → AMP + Lipoate (protein bound) in the cytosol. Lipoyl-adenylate protein ligase, encoded by WP_036163948.1.
- H+ + Octanoyl-ACP (n-C8:0ACP) → Acyl carrier protein + Octanoate (protein bound) in the cytosol. Lipoyl(octanoyl) transferase, encoded by WP_036163285.1.
- 3-Methyl-2-oxobutanoate + H2O + 5,10-Methylenetetrahydrofolate → 2-Dehydropantoate + 5,6,7,8-Tetrahydrofolate in the cytosol. 3-methyl-2-oxobutanoate hydroxymethyltransferase (EC 2.1.2.11), encoded by WP_036163931.1.
- 2-Dehydropantoate + H+ + NADPH → NADP+ + (R)-Pantoate in the cytosol. 2-dehydropantoate 2-reductase (EC 1.1.1.169), encoded by WP_036159987.1 or WP_036162739.1.
- H2O + NAD+ → AMP + 2 H+ + NMN in the cytosol. NAD diphosphatase (EC 3.6.1.9), encoded by WP_036158982.1 or WP_036161199.1.
- ATP + H+ + NMN → NAD+ + Diphosphate in the cytosol. Nicotinamide-nucleotide adenylyltransferase (EC 2.7.7.18), encoded by WP_036162648.1 or WP_036163301.1.
- ATP + NAD+ → ADP + H+ + NADP+ in the cytosol. NAD kinase (EC 2.7.1.23), encoded by WP_036159251.1.
- ATP + Deamino-NAD+ + Ammonium → AMP + H+ + NAD+ + Diphosphate in the cytosol. NAD synthase (nh3) (EC 6.3.1.5), encoded by WP_036160644.1 or WP_036160982.1.
- O-Succinylbenzoyl-CoA → CoA + 1,4-Dihydroxy-2-naphthoate in the cytosol. Naphthoate synthase (EC 4.1.3.36), encoded by WP_036163837.1.
- ATP + H+ + Octanoate (n-C8:0) → AMP + Octanoate (protein bound) + Diphosphate in the cytosol. Octanoate non-lipoylated apo domain ligase, encoded by WP_036163948.1.
- ATP + N Ribosylnicotinamide C11H15N2O5 → ADP + H+ + NMN in the cytosol. Ribosylnicotinamide kinase (EC 2.7.1.22), no gene assigned.

Genes: WP_084035588.1, WP_036162671.1, WP_036160088.1, WP_051436111.1, WP_036158569.1, WP_036158573.1, WP_036160623.1, WP_036162070.1, WP_036164077.1, WP_036158724.1, WP_036158287.1, WP_036161781.1, WP_036161541.1, WP_036161888.1, WP_036163233.1, WP_036161292.1, WP_036163760.1, WP_036163859.1, WP_036157487.1, WP_036157793.1, WP_036157414.1, WP_036159828.1, WP_036159992.1, WP_036161031.1, WP_036162712.1, WP_036159965.1, WP_036162154.1, WP_036161648.1, WP_036163308.1, WP_036160512.1, WP_036162704.1, WP_036162519.1, WP_051436130.1, WP_036159987.1, WP_036162739.1, WP_036161828.1, WP_036161973.1, WP_036161517.1, WP_036157362.1, WP_036163429.1, WP_036162263.1, WP_036162778.1, WP_036159806.1, WP_036163201.1, WP_036159073.1, WP_036161944.1, WP_036158733.1, WP_036163866.1, WP_036160891.1, WP_036163964.1, WP_036159352.1, WP_036157379.1, WP_051436176.1, WP_051436209.1, WP_036161753.1, WP_036157489.1, WP_036157859.1, WP_036163883.1, WP_036158999.1, WP_051436226.1, WP_036163929.1, WP_036160196.1, WP_036161604.1, WP_036163206.1, WP_036163948.1, WP_036163285.1, WP_036163284.1, WP_036159132.1, WP_036160201.1, WP_036163339.1, WP_036161864.1, WP_036161861.1, WP_036159333.1, WP_036163931.1, WP_036161893.1, WP_036159331.1, WP_036163977.1, WP_036158982.1, WP_036161199.1, WP_036159251.1, WP_036160644.1, WP_036160982.1, WP_036162648.1, WP_036163301.1, WP_036160053.1, WP_036163837.1, WP_036163185.1, WP_036163312.1, WP_036158720.1, WP_036163934.1, WP_036160772.1, WP_084035550.1, WP_036162086.1, WP_036163265.1, WP_036159653.1, WP_036158944.1, WP_036164070.1, WP_036163092.1, WP_036162272.1, WP_036158521.1, WP_036157455.1, WP_036159839.1, WP_036158465.1, WP_084035564.1, WP_036163423.1, WP_036161727.1, WP_051436135.1, WP_036160184.1, WP_036160185.1, WP_036160187.1, WP_036160190.1, WP_036160195.1, WP_036160191.1, WP_036162781.1, WP_036164011.1, WP_036158307.1, WP_051436220.1, WP_036159157.1, WP_051436284.1, WP_036162568.1, WP_036161821.1, WP_084035644.1, WP_036163882.1, WP_036161601.1